Solute transport > carrier-mediated transport > APC superfamily > NCS-2 family > purine transporter (AZG)
Prasinoderma coloniale, MapMan bin assignment (PLAZA 5.0)

Identifier: 24.2.3.3.1
Parent bin: Solute transport > carrier-mediated transport > APC superfamily > NCS-2 family

Genes assigned to this bin (2):
- PRCOL_00001668
- PRCOL_00006252
